Organism: Oryza sativa Japonica Group
Source: MapMan bin assignment (MapMan store resource 541)

Genes assigned to this bin (1):
- LOC4337960 (uncharacterized LOC4337960)

MapMan bin: Cellular respiration > oxidative phosphorylation > ATP synthase complex > assembly > chaperone (ATP10)
Identifier: 2.4.6.3.1
Parent bin: Cellular respiration > oxidative phosphorylation > ATP synthase complex > assembly
